Organism: Merops nubicus. Proteins placed by automatic annotation (unreviewed entries).

Sub-pathway: 5-aminolevulinate from glycine
Step 1 of 1: 5-aminolevulinate synthase (EC 2.3.1.37). Genes: N331_07739 (A0A091R2E1)
  succinyl-CoA + glycine + H(+) = 5-aminolevulinate + CO2 + CoA [RHEA:12921]

Sub-pathway: coproporphyrinogen-III from 5-aminolevulinate
Step 2 of 4: hydroxymethylbilane synthase (EC 2.5.1.61). Genes: N331_09224 (A0A091QB78)
  4 porphobilinogen + H2O = hydroxymethylbilane + 4 NH4(+) [RHEA:13185]

Sub-pathway: protoporphyrinogen-IX from coproporphyrinogen-III (O2 route)
Step 1 of 1: coproporphyrinogen oxidase (EC 1.3.3.3). Genes: N331_06726 (A0A091Q9Z1)
  coproporphyrinogen III + O2 + 2 H(+) = protoporphyrinogen IX + 2 CO2 + 2 H2O [RHEA:18257]

Pathway: protoporphyrin-IX biosynthesis (porphyrin-containing compound metabolism) in Merops nubicus.
